Galactose metabolism in Tsukamurella sputi
Subsystem of 2591848.3 (emmamglass/ProbioticsAndWomensHealth), a genome-scale metabolic model of Tsukamurella sputi. It holds 18 reactions and 17 genes.
The model file names no subsystems; reactions are grouped by the subsystem or pathway that their identifiers have in BiGG, VMH, KEGG or MetaCyc, so a group may be only a fragment of its pathway.
The model names genes by KEGG entries, such as kfl:Kfla_2495. These are probably homologs, not this organism's own genes.

- UDP-glucose <-> UDP-galactose in the cytosol. 4-epimerase (EC 5.1.3.2), encoded by kfl:Kfla_2495 or tsm:ASU32_09890 or cwo:Cwoe_5134 or palg:HFP57_15710 or brc:BCCGELA001_25560 or tsm:ASU32_03395.
- D-Galactose 1-phosphate + UDP-glucose <-> UDP-galactose + Glucose-1-phosphate in the cytosol. UDPglucose:alpha-D-galactose-1-phosphate uridylyltransferase (EC 2.7.7.12), encoded by tsm:ASU32_18090.
- UDP-galactose <-> UDP-D-galacto-1,4-furanose in the cytosol. UDP-D-galactopyranose furanomutase (EC 5.4.99.9), encoded by tsm:ASU32_01470.
- D-Chondrosamine + Protein N-pros-phosphohistidine <-> D-Galactosamine 6-phosphate + Protein histidine in the cytosol. Protein-N(Pai)-Phosphohistidine:D-Galactosamine N(Pai)-Phosphotransferase (EC 2.7.1.69), encoded by ppe:PEPE_0171.
- D-Tagatose 6-phosphate + ATP <-> ADP + H+ + D-Tagatose 1,6-biphosphate in the cytosol. ATP:D-tagatose-6-phosphate 1-phosphotransferase (EC 2.7.1.11, 2.7.1.144, 2.7.1.56), encoded by tsm:ASU32_18075.
- D-Tagatose 1,6-biphosphate <-> Glycerone-phosphate + Glyceraldehyde3-phosphate in the cytosol. D-Tagatose 1,6-Bisphosphate D-Glyceraldehyde-3-Phosphate-Lyase (Glycerone-Phosphate-Forming) (EC 4.1.2.40), encoded by sus:Acid_1436.
- Manninotriose + H2O <-> Galactose + Melibiose in the cytosol. Manninotriose Galactohydrolase (EC 3.2.1.22), encoded by gom:D7316_05237.
- Galactosylglycerol + H2O <-> Glycerol + Galactose in the cytosol. Galactosylglycerol Galactohydrolase (EC 3.2.1.22), encoded by gom:D7316_05237.
- Melibiitol + H2O <-> Galactose + Sorbitol in the cytosol. Melibiitol Galactohydrolase (EC 3.2.1.22), encoded by gom:D7316_05237.
- Epimelibiose + H2O <-> D-Mannose + Galactose in the cytosol. Epimelibiose Galactohydrolase (EC 3.2.1.22), encoded by gom:D7316_05237.
- Galactinol + H2O <-> Galactose + L-Inositol in the cytosol. 3-O-Alpha-D-Galactosyl-1D-Myo-Inositol Galactohydrolase (EC 3.2.1.22), encoded by gom:D7316_05237.
- ATP + Galactose <-> ADP + H+ + D-Galactose 1-phosphate in the cytosol. ATP:D-galactose 1-phosphotransferase (EC 2.7.1.6), encoded by tsm:ASU32_18085.
- Melibiose + H2O <-> alpha-D-Galactose + ALPHA-D-GLUCOSE in the cytosol. Melibiose Galactohydrolase (EC 3.2.1.22), encoded by gom:D7316_05237.
- Melitose + H2O <-> Sucrose + alpha-D-Galactose in the cytosol. R06070 (EC 3.2.1.-, 3.2.1.22), encoded by gom:D7316_05237.
- Sucrose + H2O <-> D-Fructose + ALPHA-D-GLUCOSE in the cytosol. Sucrose Alpha-Glucohydrolase (EC 3.2.1.10, 3.2.1.20, 3.2.1.26), encoded by dco:SAMEA4475696_1400 or sna:Snas_3307 or tsm:ASU32_07910.
- Stachyose + H2O <-> Melitose + alpha-D-Galactose in the cytosol. R03634 (EC 3.2.1.22), encoded by gom:D7316_05237.
- NADP + alpha-D-Galactose <-> D-Galactono-1,4-lactone + NADPH + H+ in the cytosol. D-Galactose:NADP+ 1-oxidoreductase (EC 1.1.1.120), encoded by plg:NCTC10937_01992.
- NAD + alpha-D-Galactose <-> NADH + H+ + D-Galactono-1,4-lactone in the cytosol. D-Galactose:NAD+ 1-oxidoreductase (EC 1.1.1.48), encoded by plg:NCTC10937_01992.

Genes: kfl:Kfla_2495, tsm:ASU32_09890, cwo:Cwoe_5134, palg:HFP57_15710, brc:BCCGELA001_25560, tsm:ASU32_03395, dco:SAMEA4475696_1400, sna:Snas_3307, tsm:ASU32_07910, ppe:PEPE_0171, sus:Acid_1436, tsm:ASU32_18075, tsm:ASU32_18090, gom:D7316_05237, plg:NCTC10937_01992, tsm:ASU32_01470, tsm:ASU32_18085